Glycolysis in Croceicoccus ponticola

Class: Carbohydrate degradation. Proteins placed by automatic annotation (unreviewed entries).

Sub-pathway: D-glyceraldehyde 3-phosphate and glycerone phosphate from D-glucose
Step 2 of 4: glucose-6-phosphate isomerase (EC 5.3.1.9). Genes: pgi (EKN06_04370, A0A437H1G0)
  alpha-D-glucose 6-phosphate = beta-D-fructose 6-phosphate [RHEA:11816]

Sub-pathway: D-glyceraldehyde 3-phosphate from glycerone phosphate
Step 1 of 1: triose-phosphate isomerase (EC 5.3.1.1). Genes: tpiA (EKN06_02345, A0A437H0C6)
  D-glyceraldehyde 3-phosphate = dihydroxyacetone phosphate [RHEA:18585]

Sub-pathway: pyruvate from D-glyceraldehyde 3-phosphate
Step 2 of 5: phosphoglycerate kinase (EC 2.7.2.3). Genes: pgk (EKN06_01990, A0A437H062)
  (2R)-3-phosphoglycerate + ATP = (2R)-3-phospho-glyceroyl phosphate + ADP [RHEA:14801]
Step 3 of 5: phosphoglycerate mutase (2,3-diphosphoglycerate-dependent) (EC 5.4.2.11); phosphoglycerate mutase (2,3-diphosphoglycerate-independent) (EC 5.4.2.12). Genes: gpmA (EKN06_09090, A0A437GXS6)
  (2R)-2-phosphoglycerate = (2R)-3-phosphoglycerate [RHEA:15901]
Step 4 of 5: phosphopyruvate hydratase (EC 4.2.1.11). Genes: eno (EKN06_03115, A0A437H0M9)
  (2R)-2-phosphoglycerate = phosphoenolpyruvate + H2O [RHEA:10164]
Step 5 of 5: pyruvate kinase (EC 2.7.1.40). Genes: pyk (EKN06_08385, A0A437GX46)
  pyruvate + ATP = phosphoenolpyruvate + ADP + H(+) [RHEA:18157]

Not placed at a step:
Other members. Genes: EKN06_01995 (A0A437H061)
